FMN biosynthesis in Deinococcus grandis

Class: Cofactor biosynthesis. Proteins placed by automatic annotation (unreviewed entries).

Sub-pathway: FMN from riboflavin (ATP route)
Step 1 of 1: riboflavin kinase (EC 2.7.1.26); FAD synthase (EC 2.7.7.2). Genes: DEIGR_101000 (A0A100HHR7)
  riboflavin + ATP = FMN + ADP + H(+) [RHEA:14357]
  FMN + ATP + H(+) = FAD + diphosphate [RHEA:17237]
